L-proline degradation into L-glutamate in Variibacter gotjawalensis

Class: Amino-acid degradation. Proteins placed by automatic annotation (unreviewed entries).

Sub-pathway: L-glutamate from L-proline
Step 2 of 2: L-glutamate gamma-semialdehyde dehydrogenase (EC 1.2.1.88); proline dehydrogenase (EC 1.5.5.2). Genes: putA (GJW-30_1_04299, A0A0S3Q0N0)
  L-glutamate 5-semialdehyde + NAD(+) + H2O = L-glutamate + NADH + 2 H(+) [RHEA:30235]
  L-proline + a quinone = (S)-1-pyrroline-5-carboxylate + a quinol + H(+) [RHEA:23784]
